One subsystem of Bipolaris_sorokiniana_COBRApy_compatible (JorgeAEP/JorgeEspejel_MasterThesis), a genome-scale metabolic model of Bipolaris sorokiniana: 6 reactions and 12 genes.

reaction | equation | compartment | EC | gene rule | PMID
rxn07878 | Acceptor + Citronellyl-CoA <=> Reduced acceptor + Geranoyl-CoA | system | 1.3.99.- | COCSADRAFT_40781 or COCSADRAFT_198016 or COCSADRAFT_114857 or COCSADRAFT_39136 | -
3-hydroxy-3-(4-methylpent-3-en-1-yl)glutaryl-CoA acetate-lyase (7-methyl-3-oxooct-6-enoyl-CoA-forming) | 3-Hydroxy-3-(4-methylpent-3-en-1-yl)glutaryl-CoA <=> Acetate + 7-Methyl-3-oxo-6-octenoyl-CoA | system | 4.1.3.4, 4.1.3.26 | COCSADRAFT_177087 | -
7-methyl-3-oxo-6-octenoyl-CoA:acetyl-CoA C-acyltransferase | CoA + 7-Methyl-3-oxo-6-octenoyl-CoA <=> Acetyl-CoA + 5-Methylhex-4-enoyl-CoA | system | 2.3.1.16 | COCSADRAFT_38201 or COCSADRAFT_37728 or COCSADRAFT_39866 | -
3-methylcrotonyl-CoA:acetyl-CoA C-acyltransferase | CoA + 5-Methyl-3-oxo-4-hexenoyl-CoA <=> Acetyl-CoA + 3-Methylcrotonyl-CoA | system | 2.3.1.16 | COCSADRAFT_38201 or COCSADRAFT_37728 or COCSADRAFT_39866 | -
3-hydroxy-5-methylhex-4-enoyl-CoA hydro-lyase | H2O + (2E)-5-Methylhexa-2,4-dienoyl-CoA <=> 3-Hydroxy-5-methylhex-4-enoyl-CoA | system | 4.2.1.17 | COCSADRAFT_149743 or COCSADRAFT_124853 | -
3-hydroxy-5-methylhex-4-enoyl-CoA:NAD+ oxidoreductase | NAD+ + 3-Hydroxy-5-methylhex-4-enoyl-CoA <=> NADH + H+ + 5-Methyl-3-oxo-4-hexenoyl-CoA | system | 1.1.1.35 | COCSADRAFT_149660 or COCSADRAFT_202813 | -

Subsystem: Pinene, camphor and geraniol degradation